A KEGG organism pathway
Organism: Micromonospora halotolerans (Prokaryotes > Bacteria > Actinomycetota > Micromonospora)
Projected from a reference pathway through KEGG orthologs, so not all of it need apply to this organism.

[Reaction sequence 1 (genes listed for only part of it)]
1. D-Glucose 1-phosphate => UDP-glucose. UTP + D-Glucose 1-phosphate <=> Diphosphate + UDP-glucose (R00289, EC 2.7.7.9). Catalysed by UTP--glucose-1-phosphate uridylyltransferase: RMN56_08090.
2. UDP-glucose => Amylose. UDP-glucose + Amylose <=> UDP + Amylose (R00292, EC 2.4.1.11). Catalysed by glycogen synthase: RMN56_31790, RMN56_22390.
3. From the substrate of step 1: D-Glucose 1-phosphate => ADP-glucose. ATP + D-Glucose 1-phosphate <=> Diphosphate + ADP-glucose (R00948, EC 2.7.7.27). Catalysed by glucose-1-phosphate adenylyltransferase: glgC (RMN56_01510).
4. ADP-glucose => Amylose. Reaction R02421. No gene is listed for this step.
5. Amylose <=> Starch (R02110, EC 2.4.1.18). Catalysed by 1,4-alpha-glucan branching enzyme: glgB (RMN56_01525).

[Reaction sequence 2 (genes listed for only part of it)]
1. D-Glucose 1-phosphate => ADP-glucose. Reaction R00948 (glgC), as in step 3 of reaction sequence 1.
2. ADP-glucose => Amylose. Reaction R02421. No gene is listed for this step.
3. Amylose => Starch. Reaction R02110 (glgB), as in step 5 of reaction sequence 1.
4. Starch => Maltodextrin. Starch + n H2O <=> (n+1) Maltodextrin (R11261, EC 3.2.1.68). Catalysed by isoamylase: glgX (RMN56_31785).
5. Maltodextrin <=> 1-alpha-D-[(1->4)-alpha-D-Glucosyl](n-1)-alpha-D-glucopyranoside (R01824, EC 5.4.99.15). Catalysed by (1->4)-alpha-D-glucan 1-alpha-D-glucosylmutase: treY (RMN56_31780).
6. 1-alpha-D-[(1->4)-alpha-D-Glucosyl](n-1)-alpha-D-glucopyranoside => alpha,alpha-Trehalose. 1-alpha-D-[(1->4)-alpha-D-Glucosyl](n-1)-alpha-D-glucopyranoside + H2O <=> alpha,alpha-Trehalose + Maltodextrin (R11256, EC 3.2.1.141). Catalysed by maltooligosyltrehalose trehalohydrolase: treZ (RMN56_31775).

[Further reactions]
  D-Glucose 1-phosphate <=> D-Glucose 6-phosphate (R08639, EC 5.4.2.2). Catalysed by phosphoglucomutase: pgm (RMN56_01505).
  D-Glucose => D-Glucose 6-phosphate. ATP + D-Glucose <=> ADP + D-Glucose 6-phosphate (R00299, EC 2.7.1.2). Catalysed by glucokinase: RMN56_28005, RMN56_28115, RMN56_04755, RMN56_13835, RMN56_20405.
  alpha,alpha-Trehalose => D-Glucose + beta-D-Glucose 1-phosphate. alpha,alpha-Trehalose + Orthophosphate <=> D-Glucose + beta-D-Glucose 1-phosphate (R02727, EC 2.4.1.64). Catalysed by alpha,alpha-trehalose phosphorylase: RMN56_10330, RMN56_08905.
  D-Glucose 6-phosphate <=> D-Fructose 6-phosphate (R00771, EC 5.3.1.9). Catalysed by glucose-6-phosphate isomerase: RMN56_21685, pgi (RMN56_23795); glucose/mannose-6-phosphate isomerase: RMN56_06635.
  UDP-glucose + D-Glucose 6-phosphate => alpha,alpha'-Trehalose 6-phosphate. UDP-glucose + alpha-D-Glucose 6-phosphate <=> UDP + alpha,alpha'-Trehalose 6-phosphate (R02737, EC 2.4.1.15). Catalysed by trehalose 6-phosphate synthase: RMN56_17910, RMN56_20425.
  alpha,alpha'-Trehalose 6-phosphate => alpha,alpha-Trehalose. alpha,alpha'-Trehalose 6-phosphate + H2O <=> alpha,alpha-Trehalose + Orthophosphate (R02778, EC 3.1.3.12). Catalysed by trehalose 6-phosphate phosphatase: otsB (RMN56_07390).
  D-Glucose 1-phosphate + ADP-glucose => alpha-Maltose 1-phosphate. ADP-glucose + D-Glucose 1-phosphate <=> ADP + alpha-Maltose 1-phosphate (R11530, EC 2.4.1.342). Catalysed by alpha-maltose-1-phosphate synthase: glgA (RMN56_01515).
  alpha-Maltose 1-phosphate => Amylose. alpha-Maltose 1-phosphate + Amylose(n) <=> Orthophosphate + Amylose(n+2) (R09994, EC 2.4.99.16). Catalysed by starch synthase (maltosyl-transferring): RMN56_01520.
  Cellulose => Cellobiose. Cellulose + H2O <=> Cellulose + Cellobiose (R02886, EC 3.2.1.91). Catalysed by cellulose 1,4-beta-cellobiosidase: RMN56_17415.
  Cellobiose => D-Glucose. Cellobiose + H2O <=> 2 D-Glucose (R00306, EC 3.2.1.21). Catalysed by beta-glucosidase: RMN56_25170; beta-glucosidase: RMN56_29845, RMN56_02995, RMN56_19390, RMN56_22505, RMN56_27505.
  Cellulose => Cellodextrin. Cellulose + H2O <=> Cellulose + Cellodextrin (R11307, EC 3.2.1.4). Catalysed by endoglucanase: RMN56_01135, RMN56_02465, RMN56_02950, RMN56_03640, RMN56_25295.
  Cellodextrin => Cellobiose + D-Glucose. Cellodextrin + (n-2) H2O <=> (n-2) D-Glucose + Cellobiose (R02887, EC 3.2.1.21). Catalysed by beta-glucosidase: RMN56_25170; beta-glucosidase: RMN56_29845, RMN56_02995, RMN56_19390, RMN56_22505, RMN56_27505.
  Cellodextrin <=> Cellobiose (R11308, EC 3.2.1.4, 3.2.1.91). Catalysed by endoglucanase: RMN56_01135, RMN56_02465, RMN56_02950, RMN56_03640, RMN56_25295; cellulose 1,4-beta-cellobiosidase: RMN56_17415.
  Starch <=> Dextrin + Maltose (R02112, EC 3.2.1.1). Catalysed by alpha-amylase: RMN56_19140; maltose alpha-D-glucosyltransferase / alpha-amylase: RMN56_16955.
  Maltose => D-Glucose. Maltose + H2O <=> 2 D-Glucose (R00028, EC 3.2.1.20). Catalysed by alpha-glucosidase: RMN56_29630, RMN56_31000, RMN56_07810, RMN56_07835, RMN56_17520.
  Maltose <=> alpha,alpha-Trehalose (R01557, EC 5.4.99.16). Catalysed by maltose alpha-D-glucosyltransferase / alpha-amylase: RMN56_16955.
  Maltodextrin => Maltose. Maltodextrin + H2O <=> Maltose (R11262, EC 3.2.1.1). Catalysed by alpha-amylase: RMN56_19140; maltose alpha-D-glucosyltransferase / alpha-amylase: RMN56_16955.
  Sucrose => D-Glucose + D-Fructose. Sucrose + H2O <=> D-Fructose + D-Glucose (R00801, EC 3.2.1.20). Catalysed by alpha-glucosidase: RMN56_29630, RMN56_31000, RMN56_07810, RMN56_07835, RMN56_17520.
  D-Fructose => D-Fructose 6-phosphate. ATP + D-Fructose <=> ADP + D-Fructose 6-phosphate (R00760, EC 2.7.1.4). Catalysed by fructokinase: RMN56_22095.
  beta-D-Glucoside => D-Glucose. beta-D-Glucoside + H2O <=> D-Glucose + ROH (R03527, EC 3.2.1.21). Catalysed by beta-glucosidase: RMN56_25170; beta-glucosidase: RMN56_29845, RMN56_02995, RMN56_19390, RMN56_22505, RMN56_27505.

Name of this pathway: Starch and sucrose metabolism - Micromonospora halotolerans
KEGG pathway mhaw00500
Class: Metabolism > Carbohydrate metabolism

[Modules complete in this genome]
  Glycogen biosynthesis, glucose-1P => glycogen/starch (M00854)
